Organism: Quercus lobata
Source: MapMan bin assignment (PLAZA 5.0)

Genes assigned to this bin (3):
- LOC115975266 (Galactose-binding protein)
- QL03p014861
- QL09p001459

MapMan bin: Cytoskeleton organisation > nuclear dynamics > nuclear shape determination > regulatory factor (SUN3/4/5)
Identifier: 20.4.3.4
Parent bin: Cytoskeleton organisation > nuclear dynamics > nuclear shape determination
